Pathway: Lipoic acid metabolism - Rhodobacter xanthinilyticus
KEGG pathway rhp00785
Organism: Rhodobacter xanthinilyticus (Prokaryotes > Bacteria > Alphaproteobacteria > Rhodobacter)
Derived from the reference map by orthology, which does not show that the pathway is active here.
Class: Metabolism > Metabolism of cofactors and vitamins

Pyruvate oxidation, pyruvate => acetyl-CoA (module M00307, complete in this genome)
(1) Pyruvate + Thiamin diphosphate => 2-(alpha-Hydroxyethyl)thiamine diphosphate. Pyruvate + Thiamin diphosphate <=> 2-(alpha-Hydroxyethyl)thiamine diphosphate + CO2 (R00014, EC 1.2.4.1). Catalysed by pyruvate dehydrogenase E1 component subunit alpha: LPB142_08050; pyruvate dehydrogenase E1 component subunit beta: LPB142_08045.
(2) 2-(alpha-Hydroxyethyl)thiamine diphosphate + Enzyme N6-(lipoyl)lysine <=> [Dihydrolipoyllysine-residue acetyltransferase] S-acetyldihydrolipoyllysine + Thiamin diphosphate (R03270, EC 1.2.4.1). Catalysed by pyruvate dehydrogenase E1 component subunit alpha: LPB142_08050; pyruvate dehydrogenase E1 component subunit beta: LPB142_08045.
(3) [Dihydrolipoyllysine-residue acetyltransferase] S-acetyldihydrolipoyllysine => Acetyl-CoA + Enzyme N6-(dihydrolipoyl)lysine. Acetyl-CoA + Enzyme N6-(dihydrolipoyl)lysine <=> CoA + [Dihydrolipoyllysine-residue acetyltransferase] S-acetyldihydrolipoyllysine (R02569, EC 2.3.1.12). Catalysed by pyruvate dehydrogenase E2 component (dihydrolipoyllysine-residue acetyltransferase): LPB142_08040.
  Alternative to steps 1-3: Pyruvate => Acetyl-CoA. Pyruvate + CoA + NAD+ <=> Acetyl-CoA + CO2 + NADH + H+ (R00209, EC 1.2.1.104). Catalysed by pyruvate dehydrogenase E1 component subunit alpha: LPB142_08050; pyruvate dehydrogenase E1 component subunit beta: LPB142_08045; dihydrolipoyl dehydrogenase: LPB142_03360, LPB142_10590; pyruvate dehydrogenase E2 component (dihydrolipoyllysine-residue acetyltransferase): LPB142_08040.
(4) Enzyme N6-(dihydrolipoyl)lysine <=> Enzyme N6-(lipoyl)lysine. Enzyme N6-(dihydrolipoyl)lysine + NAD+ <=> Enzyme N6-(lipoyl)lysine + NADH + H+ (R07618, EC 1.8.1.4). Catalysed by dihydrolipoyl dehydrogenase: LPB142_03360, LPB142_10590.

Lipoic acid biosynthesis, plants and bacteria, octanoyl-ACP => dihydrolipoyl-E2/H (module M00881, complete in this genome)
(1) Octanoyl-[acp] => [Lipoyl-carrier protein E2]-N6-octanoyl-L-lysine. Octanoyl-[acp] + Lipoyl-carrier protein E2 <=> [Lipoyl-carrier protein E2]-N6-octanoyl-L-lysine + Acyl-carrier protein (R12427, EC 2.3.1.181). Catalysed by lipoyl(octanoyl) transferase: LPB142_12825.
(2) [Lipoyl-carrier protein E2]-N6-octanoyl-L-lysine => Enzyme N6-(dihydrolipoyl)lysine. [Lipoyl-carrier protein E2]-N6-octanoyl-L-lysine + [Fe-S] cluster scaffold protein carrying a [4Fe-4S]2+ cluster + 2 S-Adenosyl-L-methionine + 2 Reduced [2Fe-2S] ferredoxin + 8 H+ <=> Enzyme N6-(dihydrolipoyl)lysine + [Fe-S] cluster scaffold protein + 2 Hydrogen sulfide + 4 Fe2+ + 2 L-Methionine + 2 5'-Deoxyadenosine + 2 Oxidized [2Fe-2S] ferredoxin (R12423, EC 2.8.1.8). Catalysed by lipoyl synthase: LPB142_08835.
(3) From the substrate of step 1: Octanoyl-[acp] => [Glycine cleavage system H]-N6-octanoyl-L-lysine. Octanoyl-[acp] + Glycine cleavage system H <=> [Glycine cleavage system H]-N6-octanoyl-L-lysine + Acyl-carrier protein (R12428, EC 2.3.1.181). Catalysed by lipoyl(octanoyl) transferase: LPB142_12825.
(4) [Glycine cleavage system H]-N6-octanoyl-L-lysine => Dihydrolipoylprotein. [Glycine cleavage system H]-N6-octanoyl-L-lysine + [Fe-S] cluster scaffold protein carrying a [4Fe-4S]2+ cluster + 2 S-Adenosyl-L-methionine + 2 Reduced [2Fe-2S] ferredoxin + 8 H+ <=> Dihydrolipoylprotein + [Fe-S] cluster scaffold protein + 2 Hydrogen sulfide + 4 Fe2+ + 2 L-Methionine + 2 5'-Deoxyadenosine + 2 Oxidized [2Fe-2S] ferredoxin (R12424, EC 2.8.1.8). Catalysed by lipoyl synthase: LPB142_08835.

Glycine cleavage system (module M00621, complete in this genome)
(1) Glycine + Lipoylprotein <=> [Protein]-S8-aminomethyldihydrolipoyllysine + CO2 (R03425, EC 1.4.4.2). Catalysed by glycine cleavage system P protein (glycine dehydrogenase): LPB142_04555.
(2) [Protein]-S8-aminomethyldihydrolipoyllysine + Tetrahydrofolate <=> Dihydrolipoylprotein + 5,10-Methylenetetrahydrofolate + Ammonia (R04125, EC 2.1.2.10). Catalysed by glycine cleavage system T protein (aminomethyltransferase): gcvT (LPB142_04545).
(3) Dihydrolipoylprotein <=> Lipoylprotein. Dihydrolipoylprotein + NAD+ <=> Lipoylprotein + NADH + H+ (R03815, EC 1.8.1.4). Catalysed by dihydrolipoyl dehydrogenase: LPB142_03360, LPB142_10590.
(4) From the substrate of step 2: Glycine + Tetrahydrofolate => Ammonia + 5,10-Methylenetetrahydrofolate. Glycine + Tetrahydrofolate + NAD+ <=> 5,10-Methylenetetrahydrofolate + Ammonia + CO2 + NADH + H+ (R01221, EC 1.4.1.27). Catalysed by glycine cleavage system P protein (glycine dehydrogenase): LPB142_04555; dihydrolipoyl dehydrogenase: LPB142_03360, LPB142_10590; glycine cleavage system T protein (aminomethyltransferase): gcvT; glycine cleavage system H protein: LPB142_04550.

Further reactions
  2-Oxoglutarate + Thiamin diphosphate => 3-Carboxy-1-hydroxypropyl-ThPP. 2-Oxoglutarate + Thiamin diphosphate <=> 3-Carboxy-1-hydroxypropyl-ThPP + CO2 (R00621, EC 1.2.4.2). Catalysed by 2-oxoglutarate dehydrogenase E1 component: LPB142_03370.
  3-Carboxy-1-hydroxypropyl-ThPP + Enzyme N6-(lipoyl)lysine <=> [Dihydrolipoyllysine-residue succinyltransferase] S-succinyldihydrolipoyllysine + Thiamin diphosphate (R03316, EC 1.2.4.2). Catalysed by 2-oxoglutarate dehydrogenase E1 component: LPB142_03370.
  [Dihydrolipoyllysine-residue succinyltransferase] S-glutaryldihydrolipoyllysine => Enzyme N6-(dihydrolipoyl)lysine + Glutaryl-CoA. Glutaryl-CoA + Enzyme N6-(dihydrolipoyl)lysine <=> CoA + [Dihydrolipoyllysine-residue succinyltransferase] S-glutaryldihydrolipoyllysine (R02571, EC 2.3.1.61). Catalysed by 2-oxoglutarate dehydrogenase E2 component (dihydrolipoamide succinyltransferase): LPB142_03365.
  [Dihydrolipoyllysine-residue succinyltransferase] S-succinyldihydrolipoyllysine => Succinyl-CoA + Enzyme N6-(dihydrolipoyl)lysine. Succinyl-CoA + Enzyme N6-(dihydrolipoyl)lysine <=> CoA + [Dihydrolipoyllysine-residue succinyltransferase] S-succinyldihydrolipoyllysine (R02570, EC 2.3.1.61). Catalysed by 2-oxoglutarate dehydrogenase E2 component (dihydrolipoamide succinyltransferase): LPB142_03365.

Compounds on the reference map, across all species
CO2; Ammonia; Pyruvate; Acetyl-CoA; 2-Oxoglutarate; Glycine; Thiamin diphosphate; Succinyl-CoA; Tetrahydrofolate; 3-Methyl-2-oxobutanoic acid; 5,10-Methylenetetrahydrofolate; 4-Methyl-2-oxopentanoate; 2-Oxoadipate; Glutaryl-CoA; 2-Methylpropanoyl-CoA; (S)-3-Methyl-2-oxopentanoic acid; [Protein]-S8-aminomethyldihydrolipoyllysine; Octanoyl-CoA; Lipoylprotein; Dihydrolipoate; 3-Methylbutanoyl-CoA; Dihydrolipoylprotein; 2-(alpha-Hydroxyethyl)thiamine diphosphate; 3-Carboxy-1-hydroxypropyl-ThPP; Octanoyl-[acp]; [Dihydrolipoyllysine-residue succinyltransferase] S-glutaryldihydrolipoyllysine; Octanoic acid; Enzyme N6-(lipoyl)lysine; Enzyme N6-(dihydrolipoyl)lysine; 3-Methyl-1-hydroxybutyl-ThPP; [Dihydrolipoyllysine-residue (2-methylpropanoyl)transferase] S-(3-methylbutanoyl)dihydrolipoyllysine; 2-Methyl-1-hydroxypropyl-ThPP; [Dihydrolipoyllysine-residue (2-methylpropanoyl)transferase] S-(2-methylpropanoyl)dihydrolipoyllysine; 2-Methyl-1-hydroxybutyl-ThPP; [Dihydrolipoyllysine-residue (2-methylpropanoyl)transferase] S-(2-methylbutanoyl)dihydrolipoyllysine; (S)-2-Methylbutanoyl-CoA; Lipoyl-AMP; (R)-Lipoate; [Dihydrolipoyllysine-residue succinyltransferase] S-succinyldihydrolipoyllysine; [Dihydrolipoyllysine-residue acetyltransferase] S-acetyldihydrolipoyllysine; [Glycine cleavage system H]-N6-octanoyl-L-lysine; [Lipoyl-carrier protein E2]-N6-octanoyl-L-lysine; Dihydrolipoyl-AMP; 4-Carboxy-1-hydroxybutyryl-ThPP

Modules complete in this genome
  Glycine cleavage system (M00621)
  Pyruvate oxidation, pyruvate => acetyl-CoA (M00307)
  Lipoic acid biosynthesis, plants and bacteria, octanoyl-ACP => dihydrolipoyl-E2/H (M00881)

Related pathways
  Citrate cycle (TCA cycle); Fatty acid biosynthesis; Glycine, serine and threonine metabolism; Valine, leucine and isoleucine degradation; Lysine degradation; Pyruvate metabolism
